Thiamine metabolism - Lentzea guizhouensis
KEGG pathway led00730
Organism: Lentzea guizhouensis (Prokaryotes > Bacteria > Actinomycetota > Lentzea)
Derived from the reference map by orthology, which does not show that the pathway is active here.
Class: Metabolism > Metabolism of cofactors and vitamins

Thiamine biosynthesis, prokaryotes, AIR (+ DXP/glycine) => TMP/TPP (module M00895, partly present)
1. Sulfur-carrier protein => Adenylyl-[sulfur-carrier protein]. Reaction R07459. No gene is listed for this step.
2. Adenylyl-[sulfur-carrier protein] => Thiocarboxy-[sulfur-carrier protein]. Reaction R07461. No gene is listed for this step.
3. New starting compound: Glycine => Iminoglycine. Glycine + Oxygen <=> Iminoglycine + Hydrogen peroxide (R07463, EC 1.4.3.19). Catalysed by glycine oxidase: BBK82_11980.
4. 1-Deoxy-D-xylulose 5-phosphate + Iminoglycine + Thiocarboxy-[sulfur-carrier protein] => 2-[(2R,5Z)-2-Carboxy-4-methylthiazol-5(2H)-ylidene]ethyl phosphate. 1-Deoxy-D-xylulose 5-phosphate + Iminoglycine + Thiocarboxy-[sulfur-carrier protein] <=> 2-[(2R,5Z)-2-Carboxy-4-methylthiazol-5(2H)-ylidene]ethyl phosphate + Sulfur-carrier protein + 2 H2O (R10247, EC 2.8.1.10). Catalysed by thiazole synthase: thiG (BBK82_11970).
5. 2-[(2R,5Z)-2-Carboxy-4-methylthiazol-5(2H)-ylidene]ethyl phosphate => 2-(2-Carboxy-4-methylthiazol-5-yl)ethyl phosphate. Reaction R09977. No gene is listed for this step.
6. New starting compound: Aminoimidazole ribotide => 4-Amino-2-methyl-5-(phosphooxymethyl)pyrimidine. Aminoimidazole ribotide + S-Adenosyl-L-methionine <=> 4-Amino-2-methyl-5-(phosphooxymethyl)pyrimidine + 5'-Deoxyadenosine + L-Methionine + Formate + CO (R03472, EC 4.1.99.17). Catalysed by phosphomethylpyrimidine synthase: BBK82_11940.
7. 4-Amino-2-methyl-5-(phosphooxymethyl)pyrimidine => 4-Amino-5-hydroxymethyl-2-methylpyrimidine diphosphate. ATP + 4-Amino-2-methyl-5-(phosphooxymethyl)pyrimidine <=> ADP + 4-Amino-5-hydroxymethyl-2-methylpyrimidine diphosphate (R04509, EC 2.7.4.7). Catalysed by hydroxymethylpyrimidine/phosphomethylpyrimidine kinase: BBK82_11945.
8. 4-Amino-5-hydroxymethyl-2-methylpyrimidine diphosphate + 2-(2-Carboxy-4-methylthiazol-5-yl)ethyl phosphate => Thiamin monophosphate. 4-Amino-5-hydroxymethyl-2-methylpyrimidine diphosphate + 2-(2-Carboxy-4-methylthiazol-5-yl)ethyl phosphate <=> Thiamin monophosphate + Diphosphate + CO2 (R10712, EC 2.5.1.3). Catalysed by thiamine-phosphate pyrophosphorylase: BBK82_11985.
9. Thiamin monophosphate => Thiamin diphosphate. ATP + Thiamin monophosphate <=> ADP + Thiamin diphosphate (R00617, EC 2.7.4.16). Catalysed by thiamine-monophosphate kinase: BBK82_21630.

Thiamine salvage pathway, HMP/HET => TMP (module M00899, partly present)
1. 5-(2-Hydroxyethyl)-4-methylthiazole => 4-Methyl-5-(2-phosphooxyethyl)thiazole. Reaction R04448. No gene is listed for this step.
2. New starting compound: 4-Amino-5-hydroxymethyl-2-methylpyrimidine => 4-Amino-2-methyl-5-(phosphooxymethyl)pyrimidine. ATP + 4-Amino-5-hydroxymethyl-2-methylpyrimidine <=> ADP + 4-Amino-2-methyl-5-(phosphooxymethyl)pyrimidine (R03471, EC 2.7.1.49). Catalysed by hydroxymethylpyrimidine/phosphomethylpyrimidine kinase: BBK82_11945.
3. 4-Amino-2-methyl-5-(phosphooxymethyl)pyrimidine => 4-Amino-5-hydroxymethyl-2-methylpyrimidine diphosphate. Reaction R04509 (BBK82_11945), as in step 7 of module M00895.
4. 4-Amino-5-hydroxymethyl-2-methylpyrimidine diphosphate + 4-Methyl-5-(2-phosphooxyethyl)thiazole => Thiamin monophosphate. 4-Amino-5-hydroxymethyl-2-methylpyrimidine diphosphate + 4-Methyl-5-(2-phosphooxyethyl)thiazole <=> Diphosphate + Thiamin monophosphate (R03223, EC 2.5.1.3). Catalysed by thiamine-phosphate pyrophosphorylase: BBK82_11985.

Further reactions
* Thiamin monophosphate => Thiamine. Thiamin monophosphate + H2O <=> Thiamine + Orthophosphate (R02135, EC 3.1.3.100). Catalysed by ribosome biogenesis GTPase / thiamine phosphate phosphatase: BBK82_19440.
* Thiamin diphosphate => Thiamin monophosphate. Thiamin diphosphate + H2O <=> Thiamin monophosphate + Orthophosphate (R00615, EC 3.6.1.-). Catalysed by ribosome biogenesis GTPase / thiamine phosphate phosphatase: BBK82_19440.
* Thiamin diphosphate => Thiamin triphosphate. Thiamin diphosphate + ADP <=> Thiamin triphosphate + AMP (R11319, EC 2.7.4.3). Catalysed by adenylate kinase: BBK82_17665.
* D-Glyceraldehyde 3-phosphate + Pyruvate => 1-Deoxy-D-xylulose 5-phosphate. Pyruvate + D-Glyceraldehyde 3-phosphate <=> 1-Deoxy-D-xylulose 5-phosphate + CO2 (R05636, EC 2.2.1.7). Catalysed by 1-deoxy-D-xylulose-5-phosphate synthase: BBK82_01300, BBK82_41660.
* [Enzyme]-cysteine + L-Cysteine => [Enzyme]-S-sulfanylcysteine. [Enzyme]-cysteine + L-Cysteine <=> [Enzyme]-S-sulfanylcysteine + L-Alanine (R07460, EC 2.8.1.7). Catalysed by cysteine desulfurase: BBK82_21260.

Compounds on the reference map, across all species
NAD+; Pyridoxal phosphate; Pyruvate; Glycine; Thiamin diphosphate; L-Tyrosine; L-Cysteine; D-Glyceraldehyde 3-phosphate; Thiamine; Thiamin monophosphate; 4-Amino-5-hydroxymethyl-2-methylpyrimidine; Thiamine acetic acid; Thiamin triphosphate; Aminoimidazole ribotide; 5-(2-Hydroxyethyl)-4-methylthiazole; 4-Methyl-5-(2-phosphooxyethyl)thiazole; 4-Amino-2-methyl-5-(phosphooxymethyl)pyrimidine; 4-Amino-5-hydroxymethyl-2-methylpyrimidine diphosphate; Thiamine aldehyde; 1-Deoxy-D-xylulose 5-phosphate; Iminoglycine; Sulfur-carrier protein; [Enzyme]-cysteine; [Enzyme]-S-sulfanylcysteine; Adenylyl-[sulfur-carrier protein]; Thiocarboxy-[sulfur-carrier protein]; N-Formyl-4-amino-5-aminomethyl-2-methylpyrimidine; 2-[(2R,5Z)-2-Carboxy-4-methylthiazol-5(2H)-ylidene]ethyl phosphate; 2-(2-Carboxy-4-methylthiazol-5-yl)ethyl phosphate; 4-Amino-5-aminomethyl-2-methylpyrimidine; ADP-5-ethyl-4-methylthiazole-2-carboxylate

Related pathways
* Glycolysis / Gluconeogenesis; Purine metabolism; Glycine, serine and threonine metabolism; Cysteine and methionine metabolism; Phenylalanine, tyrosine and tryptophan biosynthesis; Vitamin B6 metabolism
